A KEGG organism pathway
Organism: Aminobacterium colombiense (Prokaryotes > Bacteria > Synergistota > Aminobacterium)
The steps and any description are KEGG's general ones. This genome's genes are matched to them by orthology.

## Reaction sequence 1 (genes listed for only part of it)
1) beta-D-Glucose 6-phosphate => D-Glucono-1,5-lactone 6-phosphate. Reaction R02736 or R10907. No gene is listed for this step.
2) D-Glucono-1,5-lactone 6-phosphate => 6-Phospho-D-gluconate. Reaction R02035. No gene is listed for this step.
3) 6-Phospho-D-gluconate => D-Ribulose 5-phosphate. Reaction R01528 or R10221. No gene is listed for this step.
4) D-Ribulose 5-phosphate <=> D-Xylulose 5-phosphate (R01529, EC 5.1.3.1). Catalysed by ribulose-phosphate 3-epimerase: Amico_0388.
5) From the product of step 3: D-Ribulose 5-phosphate <=> D-Ribose 5-phosphate. Reaction R01056. No gene is listed for this step.
6) D-Ribose 5-phosphate + D-Xylulose 5-phosphate <=> Sedoheptulose 7-phosphate + D-Glyceraldehyde 3-phosphate. Sedoheptulose 7-phosphate + D-Glyceraldehyde 3-phosphate <=> D-Ribose 5-phosphate + D-Xylulose 5-phosphate (R01641, EC 2.2.1.1). Catalysed by transketolase: Amico_1388, Amico_1460, Amico_1461.
7) Sedoheptulose 7-phosphate + D-Glyceraldehyde 3-phosphate <=> D-Erythrose 4-phosphate + D-Fructose 6-phosphate (R08575, EC 2.2.1.2). Catalysed by transaldolase: Amico_1477.
8) D-Erythrose 4-phosphate + D-Xylulose 5-phosphate <=> D-Fructose 6-phosphate + D-Glyceraldehyde 3-phosphate. D-Fructose 6-phosphate + D-Glyceraldehyde 3-phosphate <=> D-Erythrose 4-phosphate + D-Xylulose 5-phosphate (R01067, EC 2.2.1.1). Catalysed by transketolase: Amico_1388, Amico_1460, Amico_1461.
9) D-Fructose 6-phosphate <=> alpha-D-Glucose 6-phosphate. alpha-D-Glucose 6-phosphate <=> D-Fructose 6-phosphate (R13199, EC 5.3.1.9). Catalysed by glucose-6-phosphate isomerase: Amico_1366.
10) alpha-D-Glucose 6-phosphate <=> beta-D-Glucose 6-phosphate (R02739, EC 5.3.1.9). Catalysed by glucose-6-phosphate isomerase: Amico_1366.

## Reaction sequence 2 (genes listed for only part of it)
1) D-Ribulose 5-phosphate + Formaldehyde <=> D-arabino-Hex-3-ulose 6-phosphate. Reaction R05338. No gene is listed for this step.
2) D-arabino-Hex-3-ulose 6-phosphate <=> D-Fructose 6-phosphate. Reaction R05339. No gene is listed for this step.
3) D-Fructose 6-phosphate => D-Fructose 1,6-bisphosphate. ATP + D-Fructose 6-phosphate <=> ADP + D-Fructose 1,6-bisphosphate (R00756, EC 2.7.1.11). Catalysed by 6-phosphofructokinase 1: Amico_1481.
4) D-Fructose 1,6-bisphosphate <=> D-Glyceraldehyde 3-phosphate. D-Fructose 1,6-bisphosphate <=> Glycerone phosphate + D-Glyceraldehyde 3-phosphate (R01068, EC 4.1.2.13). Catalysed by fructose-bisphosphate aldolase, class II: Amico_0571; fructose-bisphosphate aldolase, class I: Amico_0027.

## Further reactions
  2-Dehydro-3-deoxy-6-phospho-D-gluconate <=> D-Glyceraldehyde 3-phosphate + Pyruvate (R05605, EC 4.1.2.14). Catalysed by 2-dehydro-3-deoxyphosphogluconate aldolase / (4S)-4-hydroxy-2-oxoglutarate aldolase: Amico_1665, Amico_1672.
  D-Ribose 5-phosphate <=> 5-Phospho-alpha-D-ribose 1-diphosphate. ATP + D-Ribose 5-phosphate <=> AMP + 5-Phospho-alpha-D-ribose 1-diphosphate (R01049, EC 2.7.6.1). Catalysed by ribose-phosphate pyrophosphokinase: Amico_0746.
  D-Glyceraldehyde => D-Glycerate. D-Glyceraldehyde + H2O + Oxidized ferredoxin <=> D-Glycerate + H+ + Reduced ferredoxin (R08571, EC 1.2.7.5). Catalysed by aldehyde:ferredoxin oxidoreductase: Amico_1873, Amico_0167.
  2-Dehydro-3-deoxy-D-gluconate => 2-Dehydro-3-deoxy-6-phospho-D-gluconate. ATP + 2-Dehydro-3-deoxy-D-gluconate <=> ADP + 2-Dehydro-3-deoxy-6-phospho-D-gluconate (R01541, EC 2.7.1.45). Catalysed by 2-dehydro-3-deoxygluconokinase: Amico_1671.
  D-Fructose 1,6-bisphosphate => D-Fructose 6-phosphate. D-Fructose 1,6-bisphosphate + H2O <=> D-Fructose 6-phosphate + Orthophosphate (R00762, EC 3.1.3.11). Catalysed by fructose-1,6-bisphosphatase II: Amico_1047.
  alpha-D-Glucose 6-phosphate <=> beta-D-Fructose 6-phosphate (R02740, EC 5.3.1.9). Catalysed by glucose-6-phosphate isomerase: Amico_1366.
  D-Glycerate => 2-Phospho-D-glycerate. D-Glycerate + ATP <=> 2-Phospho-D-glycerate + ADP (R08572, EC 2.7.1.165). Catalysed by glycerate 2-kinase: Amico_1239.
  alpha-D-Ribose 1-phosphate <=> D-Ribose 5-phosphate (R01057, EC 5.4.2.2). Catalysed by phosphomannomutase / phosphoglucomutase: Amico_0419.
  2-Deoxy-D-ribose 5-phosphate <=> D-Glyceraldehyde 3-phosphate. 2-Deoxy-D-ribose 5-phosphate <=> D-Glyceraldehyde 3-phosphate + Acetaldehyde (R01066, EC 4.1.2.4). Catalysed by deoxyribose-phosphate aldolase: Amico_1827.
  D-Glucosaminate-6-phosphate => 2-Dehydro-3-deoxy-6-phospho-D-gluconate. D-Glucosaminate-6-phosphate <=> 2-Dehydro-3-deoxy-6-phospho-D-gluconate + Ammonia (R10408, EC 4.3.1.29). Catalysed by D-glucosaminate-6-phosphate ammonia-lyase: Amico_1765.

This pathway is Pentose phosphate pathway - Aminobacterium colombiense.
KEGG pathway aco00030
Class: Metabolism > Carbohydrate metabolism

The pentose phosphate pathway is a process of glucose turnover that produces NADPH as reducing equivalents and pentoses as essential parts of nucleotides. There are two different phases in the pathway. One is irreversible oxidative phase in which glucose-6P is converted to ribulose-5P by oxidative decarboxylation, and NADPH is generated. The other is reversible non-oxidative phase in which phosphorylated sugars are interconverted to generate xylulose-5P, ribulose-5P, and ribose-5P. Phosphoribosyl pyrophosphate (PRPP) formed from ribose-5P is an activated compound used in the biosynthesis of histidine and purine/pyrimidine nucleotides. This pathway map also shows the Entner-Doudoroff pathway where 6-P-gluconate is dehydrated and then cleaved into pyruvate and glyceraldehyde-3P.

## Modules complete in this genome
  PRPP biosynthesis, ribose-5P => PRPP (M00005)
